A KEGG organism pathway
Organism: Sus scrofa (pig) (Eukaryotes > Animals > Mammals > Artiodactyla)
Derived from the reference map by orthology, which does not show that the pathway is active here.

## Interactions and regulation (reference wiring, genes placed by orthology)
  HHEX acts indirectly on PDX1.
  PDX1 induces expression of NR5A2.
  MNX1 acts indirectly on PDX1.
  ONECUT1 induces expression of PDX1.
  ONECUT1 induces expression of HNF1B and NEUROG3.
  NEUROG3 induces expression of NKX2-2, PAX6, PAX4 and NEUROD1.
  NKX2-2 acts indirectly on NKX6-1.
  HES1 inhibits NEUROG3.
  FOXA2 induces expression of PDX1.
  PDX1 induces expression of NKX6-1 and HNF4A.
  HNF4A induces expression of PKLR and SLC2A2.
  MAFA induces expression of PDX1 and INS.
  PAX6 induces expression of PDX1, IAPP, GCK and INS.
  HNF1A induces expression of HNF4A, HNF4G and FOXA3.
  NKX2-2 induces expression of INS, GCK and IAPP.
  NEUROD1 induces expression of INS, GCK and IAPP.

## Genes
  INS (397415): insulin precursor [K04526]
  HES1 (100499567): transcription factor HES-1 [K06054]
  HNF4A (733636): hepatocyte nuclear factor 4-alpha [K07292]
  SLC2A2 (397429): solute carrier family 2, facilitated glucose transporter member 2 [K07593]
  PDX1 (397288): pancreas/duodenum homeobox protein 1 [K07594]
  MAFA (100627724): LOW QUALITY PROTEIN: transcription factor MafA [K07595]
  HHEX (397232): hematopoietically-expressed homeobox protein HHEX [K08024]
  MNX1 (100511165): LOW QUALITY PROTEIN: motor neuron and pancreas homeobox protein 1 [K08025]
  ONECUT1 (100152052): hepatocyte nuclear factor 6 isoform X1 [K08026]
  NR5A2 (100523688): nuclear receptor subfamily 5 group A member 2 [K08027]
  NEUROG3 (110256612): neurogenin-3 [K08028]
  NKX2-2 (100626520): homeobox protein Nkx-2.2 isoform X1 [K08029]
  NKX6-1 (397289): homeobox protein Nkx-6.1 [K08030]
  PAX6 (100514152): paired box protein Pax-6 isoform 1 [K08031]
  PAX4 (100523579): paired box protein Pax-4 [K08032]
  NEUROD1 (397283): neurogenic differentiation factor 1 [K08033]
  HNF1B (397002): hepatocyte nuclear factor 1-beta [K08034]
  FOXA2 (100513828): hepatocyte nuclear factor 3-beta isoform X1 [K08035]
  HNF1A (574067): hepatocyte nuclear factor 1-alpha [K08036]
  HNF4G (110260272): hepatocyte nuclear factor 4-gamma isoform X1 [K08037]
  FOXA3 (100512416): hepatocyte nuclear factor 3-gamma [K08038]
  IAPP (100520838): islet amyloid polypeptide [K08039]
  BHLHA15 (100626975): class A basic helix-loop-helix protein 15 [K08040]
  PKLR (100738344): pyruvate kinase PKLR isoform X1 [K12406; EC 2.7.1.40]
  GCK (100514142): glucokinase isoform X1 [K12407; EC 2.7.1.2]
  RFX6 (102161990): DNA-binding protein RFX6 isoform X1 [K19521]

This pathway is Maturity onset diabetes of the young - Sus scrofa (pig).
KEGG pathway ssc04950
Class: Human Diseases > Endocrine and metabolic disease

About 2-5% of type II diabetic patients suffer from a monogenic disease with autosomal dominant inheritance. This monogenic form of type II diabetes is called maturity onset diabetes of the young (MODY). We now know that MODY is caused by heterozygous mutations in at least five genes encoding transcription factors: HNF4alpha (MODY1), HNF1alpha (MODY3), PDX1 (MODY4), HNF1beta (MODY5) and NEUROD1 (MODY6). MODY2, which is so far the only subtype not related to a transcription factor, is caused by mutations in the glucokinase gene. Mutations of MODY transcription factor genes lead to abnormal expression of genes involved in pancreatic islet development and metabolism.
